Gut microbiome atlas model msp_0724: Valine, leucine and isoleucine biosynthesis
Organism: unclassified Sutterellaceae (metagenomic species pangenome msp_0724)
12 reactions.
The model file names no subsystems; reactions are grouped by the subsystem or pathway that their identifiers have in BiGG, VMH, KEGG or MetaCyc, so a group may be only a fragment of its pathway.

- NADH + CO2 + 2-Oxobutyrate ⇌ NAD + D-erythro-3-Methylmalate in the cytosol. rxn00735 (EC 1.1.1.85), no gene assigned.
- H2O + Citraconate ⇌ D-erythro-3-Methylmalate in the cytosol. rxn02751, no gene assigned.
- H2O + Acetyl-CoA + 3-Methyl-2-oxobutanoate → CoA + H+ + 2-Isopropylmalate in the cytosol. 3-Carboxy-3-hydroxy-4-methylpentanoate 3-methyl-2-oxobutanoate-lyase (EC 2.3.3.13, 4.1.3.12), no gene assigned.
- 2-Isopropylmalate ⇌ H2O + 2-Isopropylmaleate in the cytosol. 2-Isopropylmalate hydro-lyase (EC 4.2.1.33), no gene assigned.
- 3-Isopropylmalate ⇌ H2O + 2-Isopropylmaleate in the cytosol. 3-Isopropylmalate hydro-lyase (EC 4.2.1.33), no gene assigned.
- D-Citramalate ⇌ H2O + Citraconate in the cytosol. (R)-2-Methylmalate hydro-lyase (EC 4.2.1.35), no gene assigned.
- NAD + 3-Isopropylmalate ⇌ NADH + H+ + 2-isopropyl-3-oxosuccinate in the cytosol. 3-Isopropylmalate:NAD+ oxidoreductase (EC 1.1.1.85), no gene assigned.
- NADPH + H+ + 2-Oxo-3-hydroxyisovalerate → NADP + 2,3-Dihydroxy-isovalerate in the cytosol. (R)-2,3-Dihydroxy-3-methylbutanoate:NADP+ oxidoreductase (EC 1.1.1.86), no gene assigned.
- Pyruvate + H+ + 2-Oxobutyrate → CO2 + 2-Aceto-2-hydroxybutanoate in the cytosol. 2-aceto-2-hydroxybutanoate synthase (EC 4.1.3.18), no gene assigned.
- 2-Aceto-2-hydroxybutanoate ⇌ (R)-3-Hydroxy-3-methyl-2-oxopentanoate in the cytosol. (S)-2-Aceto-2-hydroxybutanoate:NADP+ oxidoreductase (isomerizing) (EC 1.1.1.86, 5.4.99.3), no gene assigned.
- NADPH + H+ + (R)-3-Hydroxy-3-methyl-2-oxopentanoate → NADP + 2,3-Dihydroxy-3-methylvalerate in the cytosol. (R)-2,3-Dihydroxy-3-methylpentanoate:NADP+ oxidoreductase (EC 1.1.1.86), no gene assigned.
- 2,3-Dihydroxy-3-methylvalerate → H2O + 3MOP in the cytosol. (R)-2,3-Dihydroxy-3-methylpentanoate hydro-lyase (EC 4.2.1.9), no gene assigned.